Hydrolases: acting on ether bonds (EC 3.3) in the metabolic network bigg_iJR904 of Escherichia coli (strain K12)

- Isochorismatase (ICHORT): isochorismate + H2O => (2S,3S)-2,3-dihydroxy-2,3-dihydrobenzoate + pyruvate [cytoplasm]. Genes: entB. EC 3.3.2.1
